Organism: Galdieria sulphuraria
Source: MapMan bin assignment (Mercator4 X4, Ensembl Plants 39)

Genes assigned to this bin (2):
- Gasu_30160 (longevity assurance protein LAG1)
- Gasu_14250 (longevity assurance protein LAG1)

MapMan bin: Lipid metabolism > sphingolipid metabolism > ceramide synthase
Identifier: 5.4.5
Parent bin: Lipid metabolism > sphingolipid metabolism
